Organism: Zingiber officinale. Proteins placed by automatic annotation (unreviewed entries).

Other members. Genes: ZIOFF_044158 (A0A8J5G0L8), ZIOFF_040063 (A0A8J5G4E5), ZIOFF_040064 (A0A8J5G5P7)

Pathway: FMN biosynthesis (cofactor biosynthesis) in Zingiber officinale.
